UMP biosynthesis via salvage pathway in Haloferax mediterranei ATCC 33500

Class: Pyrimidine metabolism. Proteins placed by automatic annotation (unreviewed entries).

Sub-pathway: UMP from uracil
Step 1 of 1: uracil phosphoribosyltransferase (EC 2.4.2.9). Genes: upp (C439_10685, I3R8S6)
  UMP + diphosphate = 5-phospho-alpha-D-ribose 1-diphosphate + uracil [RHEA:13017]

Sub-pathway: UMP from uridine
Step 1 of 1: uridine/cytidine kinase (EC 2.7.1.48). Genes: udk (C439_15815, I3R8C1)
  uridine + ATP = UMP + ADP + H(+) [RHEA:16825]
  cytidine + ATP = CMP + ADP + H(+) [RHEA:24674]
